Vitamin B6 metabolism - Bremia lactucae (lettuce downy mildew)
KEGG pathway blac00750
Organism: Bremia lactucae (lettuce downy mildew) (Eukaryotes > Protists > Stramenopiles > Oomycetes)
Genes are placed on KEGG's reference pathway by orthology. The organism may not use every step.
Only part of this genome's gene assignments is listed here.
Class: Metabolism > Metabolism of cofactors and vitamins

Reactions:
* D-Ribose 5-phosphate + D-Glyceraldehyde 3-phosphate + L-Glutamine => Pyridoxal phosphate. D-Ribose 5-phosphate + D-Glyceraldehyde 3-phosphate + L-Glutamine <=> Pyridoxal phosphate + L-Glutamate + 3 H2O + Orthophosphate (R10089, EC 4.3.3.6). Catalysed by pyridoxal 5'-phosphate synthase pdxS subunit: CCR75_005132 (94348886).
* O-Phospho-4-hydroxy-L-threonine => 4-Hydroxy-L-threonine. O-Phospho-4-hydroxy-L-threonine + H2O <=> 4-Hydroxy-L-threonine + Orthophosphate (R05086, EC 4.2.3.1). Catalysed by threonine synthase: CCR75_007862 (94351589).
